Organism: Erigeron canadensis
Source: MapMan bin assignment (PLAZA 5.0)

Genes assigned to this bin (8):
ECA233G3360, ECA233G4231, ECA233G5310, ECA233G5923, ECA238G4118, ECA246G0892, ECA246G2260, ECA247G2232

MapMan bin: Carbohydrate metabolism > sucrose metabolism > degradation > invertase activities > alkaline sucrose-specific invertase (CIN)
Identifier: 3.1.4.1.3
Parent bin: Carbohydrate metabolism > sucrose metabolism > degradation > invertase activities
